Organism: Spirodela polyrhiza
Source: MapMan bin assignment (MapMan store resource 545)

Scaffold complex (3):
spipo1g0039000, spipo3g0007700, spipo7g0018400

Transfer complex (2):
spipo13g0039000, spipo29g0012100

Glutaredoxin maturation factor (1):
spipo7g0069300

Glutaredoxin maturation factor (1):
spipo23g0036500

Redox-dependent maturation factor (2):
spipo10g0032500, spipo12g0020400

MapMan bin: Coenzyme metabolism > iron-sulfur cluster assembly machinery > plastidial SUF system > assembly phase
Identifier: 7.11.1.1
Parent bin: Coenzyme metabolism > iron-sulfur cluster assembly machinery > plastidial SUF system
Child terms with annotated genes: Coenzyme metabolism > iron-sulfur cluster assembly machinery > plastidial SUF system > assembly phase > SUF-BCD scaffold complex (3); Coenzyme metabolism > iron-sulfur cluster assembly machinery > plastidial SUF system > assembly phase > SUF-SE sulfur transfer complex (2); Coenzyme metabolism > iron-sulfur cluster assembly machinery > plastidial SUF system > assembly phase > glutaredoxin maturation factor (GRXS14) (1); Coenzyme metabolism > iron-sulfur cluster assembly machinery > plastidial SUF system > assembly phase > glutaredoxin maturation factor (GRXS16) (1); Coenzyme metabolism > iron-sulfur cluster assembly machinery > plastidial SUF system > assembly phase > redox-dependent maturation factor (SUF-E1/BolA1) (2)
